# Carbon fixation pathways in prokaryotes - Alcaligenes sp. NLF5-7
KEGG pathway alcn00720
Organism: Alcaligenes sp. NLF5-7 (Prokaryotes > Bacteria > Betaproteobacteria > Alcaligenes)
Projected from a reference pathway through KEGG orthologs, so not all of it need apply to this organism.
Only part of this genome's gene assignments is listed here.
Class: Metabolism > Energy metabolism

## Phosphate acetyltransferase-acetate kinase pathway, acetyl-CoA => acetate (module M00579, complete in this genome)
1. Acetyl-CoA <=> Acetyl phosphate. Acetyl-CoA + Orthophosphate <=> CoA + Acetyl phosphate (R00230, EC 2.3.1.8). Catalysed by phosphate acetyltransferase: MID00_12090.
2. Acetyl phosphate <=> Acetate. ATP + Acetate <=> ADP + Acetyl phosphate (R00315, EC 2.7.2.1). Catalysed by acetate kinase: MID00_12095.

## Reductive citrate cycle (Arnon-Buchanan cycle) (module M00173, partly present)
1. Acetyl-CoA => Pyruvate. Reaction R01196 or R10866.
2. Pyruvate => Phosphoenolpyruvate. ATP + Pyruvate + H2O <=> AMP + Phosphoenolpyruvate + Orthophosphate (R00199, EC 2.7.9.2). Catalysed by pyruvate, water dikinase: ppsA (MID00_17305).
3. Phosphoenolpyruvate => Oxaloacetate. Orthophosphate + Oxaloacetate <=> H2O + Phosphoenolpyruvate + CO2 (R00345, EC 4.1.1.31). Catalysed by phosphoenolpyruvate carboxylase: ppc (MID00_05850).
4. Oxaloacetate => (S)-Malate. Reaction R00342.
5. (S)-Malate <=> Fumarate. (S)-Malate <=> Fumarate + H2O (R01082, EC 4.2.1.2). Catalysed by fumarate hydratase, class I: MID00_03280; fumarate hydratase, class II: fumC (MID00_17995).
6. Fumarate <=> Succinate. Quinone + Succinate <=> Hydroquinone + Fumarate (R02164, EC 1.3.5.1). Catalysed by succinate dehydrogenase flavoprotein subunit: sdhA (MID00_01890); succinate dehydrogenase cytochrome b subunit: sdhC (MID00_01900); succinate dehydrogenase membrane anchor subunit: sdhD (MID00_01895).
7. Succinate => Succinyl-CoA. ATP + Succinate + CoA <=> ADP + Orthophosphate + Succinyl-CoA (R00405, EC 6.2.1.5). Catalysed by succinyl-CoA synthetase alpha subunit: sucD (MID00_16175); succinyl-CoA synthetase beta subunit: sucC (MID00_16170).
8. Succinyl-CoA => 2-Oxoglutarate. Reaction R01197.
9. 2-Oxoglutarate => Isocitrate. Isocitrate + NADP+ <=> 2-Oxoglutarate + CO2 + NADPH + H+ (R00267, EC 1.1.1.42). Catalysed by isocitrate dehydrogenase: icd (MID00_13820).
10. Isocitrate => cis-Aconitate. Isocitrate <=> cis-Aconitate + H2O (R01900, EC 4.2.1.3). Catalysed by aconitate hydratase 2 / 2-methylisocitrate dehydratase: acnB (MID00_01950); aconitate hydratase A / 2-methylisocitrate dehydratase: acnA (MID00_00350), acnA (MID00_09185).
11. cis-Aconitate => Citrate. Citrate <=> cis-Aconitate + H2O (R01325, EC 4.2.1.3). Catalysed by aconitate hydratase 2 / 2-methylisocitrate dehydratase: acnB; aconitate hydratase A / 2-methylisocitrate dehydratase: acnA.
12. Citrate => (3S)-Citryl-CoA. Reaction R01322.
13. (3S)-Citryl-CoA => Oxaloacetate + Acetyl-CoA. Reaction R00354.

## Further reactions
  Acetyl-CoA => Malonyl-CoA. ATP + Acetyl-CoA + HCO3- <=> ADP + Orthophosphate + Malonyl-CoA (R00742, EC 6.4.1.2). Catalysed by acetyl-CoA carboxylase, biotin carboxylase subunit: accC (MID00_11100); acetyl-CoA carboxylase carboxyl transferase subunit alpha: MID00_02220; acetyl-CoA carboxylase carboxyl transferase subunit beta: accD (MID00_14225); acetyl-CoA carboxylase biotin carboxyl carrier protein: accB (MID00_11095).
  10-Formyltetrahydrofolate => 5,10-Methenyltetrahydrofolate. 5,10-Methenyltetrahydrofolate + H2O <=> 10-Formyltetrahydrofolate + H+ (R01655, EC 3.5.4.9). Catalysed by methylenetetrahydrofolate dehydrogenase (NADP+) / methenyltetrahydrofolate cyclohydrolase: folD (MID00_17140).
  5,10-Methenyltetrahydrofolate => 5,10-Methylenetetrahydrofolate. 5,10-Methylenetetrahydrofolate + NADP+ <=> 5,10-Methenyltetrahydrofolate + NADPH (R01220, EC 1.5.1.5). Catalysed by methylenetetrahydrofolate dehydrogenase (NADP+) / methenyltetrahydrofolate cyclohydrolase: folD.
  5,10-Methylenetetrahydrofolate => 5-Methyltetrahydrofolate. 5-Methyltetrahydrofolate + NAD+ <=> 5,10-Methylenetetrahydrofolate + NADH + H+ (R07168, EC 1.5.1.54). Catalysed by methylenetetrahydrofolate reductase (NADH): metF (MID00_05890).

## Modules complete in this genome
  Phosphate acetyltransferase-acetate kinase pathway, acetyl-CoA => acetate (M00579)
